L-valine biosynthesis in Chenopodium quinoa

Class: Amino-acid biosynthesis. Proteins placed by automatic annotation (unreviewed entries).

Sub-pathway: L-valine from pyruvate
Step 1 of 4: acetolactate synthase (EC 2.2.1.6). Genes: ALS1 (A0A0B5CNT8), ALS2 (A0A0B5CP25)
  2 pyruvate + H(+) = (2S)-2-acetolactate + CO2 [RHEA:25249]
Step 2 of 4: ketol-acid reductoisomerase (NADP(+)) (EC 1.1.1.86); ketol-acid reductoisomerase [NAD(P)(+)] (EC 1.1.1.383). Genes: LOC110686046 (A0A803N1R5)
  (2R)-2,3-dihydroxy-3-methylbutanoate + NADP(+) = (2S)-2-acetolactate + NADPH + H(+) [RHEA:22068]
  (2R,3R)-2,3-dihydroxy-3-methylpentanoate + NADP(+) = (S)-2-ethyl-2-hydroxy-3-oxobutanoate + NADPH + H(+) [RHEA:13493]
Step 3 of 4: dihydroxy-acid dehydratase (EC 4.2.1.9). Genes: AUR62017196 (A0A803LQG7)
  (2R)-2,3-dihydroxy-3-methylbutanoate = 3-methyl-2-oxobutanoate + H2O [RHEA:24809]
  (2R,3R)-2,3-dihydroxy-3-methylpentanoate = (S)-3-methyl-2-oxopentanoate + H2O [RHEA:27694]
Step 3 of 4: dihydroxy-acid dehydratase (EC 4.2.1.9). Genes: LOC110720898 (A0A803LXZ9)
  (2R,3R)-2,3-dihydroxy-3-methylpentanoate = (S)-3-methyl-2-oxopentanoate + H2O [RHEA:27694]
  (2R)-2,3-dihydroxy-3-methylbutanoate = 3-methyl-2-oxobutanoate + H2O [RHEA:24809]

Not placed at a step:
Other members. Genes: LOC110736370 (A0A803KMK4), LOC110717632 (A0A803KTT9), AUR62006608 (A0A803L419), LOC110738678 (A0A803M5L9)
